RNA biosynthesis > RNA polymerase III-dependent transcription > TFIIIc transcription factor complex > component TFC4/Tau131
Panicum hallii, MapMan bin assignment (PLAZA 5.0)

Identifier: 15.4.4.4
Parent bin: RNA biosynthesis > RNA polymerase III-dependent transcription > TFIIIc transcription factor complex

Genes assigned to this bin (1):
- Pahal.6G067100
